Pentose and glucuronate interconversion in Spirosoma linguale DSM 74

Class: Carbohydrate metabolism. Proteins placed by automatic annotation (unreviewed entries).

Member: mannonate dehydratase (EC 4.2.1.8). Genes: Slin_3895 (D2QHT6), uxuA (Slin_1059, D2QJY8), Slin_1069 (D2QJZ8), uxuA (Slin_6196, D2QTM3)
  D-mannonate = 2-dehydro-3-deoxy-D-gluconate + H2O [RHEA:20097]
Member: glucuronate isomerase (EC 5.3.1.12). Genes: uxaC (Slin_1060, D2QJY9), uxaC (Slin_4786, D2QQI3)
  aldehydo-D-galacturonate = keto-D-tagaturonate [RHEA:27702]
  D-glucuronate = D-fructuronate [RHEA:13049]
